Organism: Streptomyces zinciresistens K42. Proteins placed by automatic annotation (unreviewed entries).

Sub-pathway: L-methionine from S-methyl-5-thio-alpha-D-ribose 1-phosphate
Step 1 of 6: S-methyl-5-thioribose-1-phosphate isomerase (EC 5.3.1.23). Genes: mtnA (SZN_27091, G2GIS8)
  5-(methylsulfanyl)-alpha-D-ribose 1-phosphate = 5-(methylsulfanyl)-D-ribulose 1-phosphate [RHEA:19989]

Pathway: L-methionine biosynthesis via salvage pathway (amino-acid biosynthesis) in Streptomyces zinciresistens K42.
